Organism: Cardamine hirsuta
Source: MapMan bin assignment (PLAZA 5.0)

Genes assigned to this bin (4):
CARHR089360, CARHR225130, CARHR071890, CARHR089350

MapMan bin: Photosynthesis > photorespiration > glycolate oxidase
Identifier: 1.3.2
Parent bin: Photosynthesis > photorespiration
